Methane metabolism - Wallemia mellicola
KEGG pathway wse00680
Organism: Wallemia mellicola (Eukaryotes > Fungi > Basidiomycetes > Wallemiomycetes)
Derived from the reference map by orthology, which does not show that the pathway is active here.
Only part of this genome's gene assignments is listed here.
Class: Metabolism > Energy metabolism

Formaldehyde assimilation, xylulose monophosphate pathway (module M00344, partly present)
1. Formaldehyde => Glycerone. Reaction R01440.
2. Glycerone => Glycerone phosphate. ATP + Glycerone <=> ADP + Glycerone phosphate (R01011, EC 2.7.1.29). Catalysed by triose/dihydroxyacetone kinase / FAD-AMP lyase (cyclizing): DAK-1 (WALSEDRAFT_32383), DAK-1 (WALSEDRAFT_53995).
3. Glycerone phosphate <=> D-Fructose 1,6-bisphosphate. D-Fructose 1,6-bisphosphate <=> Glycerone phosphate + D-Glyceraldehyde 3-phosphate (R01068, EC 4.1.2.13). Catalysed by fructose-bisphosphate aldolase, class I: WALSEDRAFT_59667; fructose-bisphosphate aldolase, class II: WALSEDRAFT_32331.
4. D-Fructose 1,6-bisphosphate => D-Fructose 6-phosphate. D-Fructose 1,6-bisphosphate + H2O <=> D-Fructose 6-phosphate + Orthophosphate (R00762, EC 3.1.3.11). Catalysed by fructose-1,6-bisphosphatase I: FBP-1 (WALSEDRAFT_19537).

Serine biosynthesis, glycerate-3P => serine (module M00020, partly present)
1. 3-Phospho-D-glycerate => 3-Phosphonooxypyruvate. 3-Phospho-D-glycerate + NAD+ <=> 3-Phosphonooxypyruvate + NADH + H+ (R01513, EC 1.1.1.95). Catalysed by D-3-phosphoglycerate dehydrogenase / 2-oxoglutarate reductase: WALSEDRAFT_59353.
2. 3-Phosphonooxypyruvate => O-Phospho-L-serine. O-Phospho-L-serine + 2-Oxoglutarate <=> 3-Phosphonooxypyruvate + L-Glutamate (R04173, EC 2.6.1.52). Catalysed by phosphoserine aminotransferase: WALSEDRAFT_60686.
3. O-Phospho-L-serine => L-Serine. Reaction R00582.

Further reactions
* Glycine => L-Serine. 5,10-Methylenetetrahydrofolate + Glycine + H2O <=> Tetrahydrofolate + L-Serine (R00945, EC 2.1.2.1). Catalysed by glycine hydroxymethyltransferase: WALSEDRAFT_33391.
* L-Serine => Hydroxypyruvate. L-Serine + Glyoxylate <=> Hydroxypyruvate + Glycine (R00588, EC 2.6.1.45). Catalysed by alanine-glyoxylate transaminase / serine-glyoxylate transaminase / serine-pyruvate transaminase: WALSEDRAFT_26864.
* 2-Phospho-D-glycerate <=> Phosphoenolpyruvate. 2-Phospho-D-glycerate <=> Phosphoenolpyruvate + H2O (R00658, EC 4.2.1.11). Catalysed by enolase 1/2/3: WALSEDRAFT_35295.
* Acetate <=> Acetyl phosphate. ATP + Acetate <=> ADP + Acetyl phosphate (R00315, EC 2.7.2.1). Catalysed by acetate kinase: WALSEDRAFT_54863.
* Acetate <=> Acetyl-CoA. ATP + Acetate + CoA <=> AMP + Diphosphate + Acetyl-CoA (R00235, EC 6.2.1.1). Catalysed by acetyl-CoA synthetase: WALSEDRAFT_16000.
* D-Fructose 6-phosphate => D-Fructose 1,6-bisphosphate. ATP + D-Fructose 6-phosphate <=> ADP + D-Fructose 1,6-bisphosphate (R00756, EC 2.7.1.11). Catalysed by 6-phosphofructokinase 1: WALSEDRAFT_34019.
* L-Serine => 5,10-Methylenetetrahydromethanopterin. L-Serine + 5,6,7,8-Tetrahydromethanopterin <=> 5,10-Methylenetetrahydromethanopterin + Glycine + H2O (R09099, EC 2.1.2.1). Catalysed by glycine hydroxymethyltransferase: WALSEDRAFT_33391.
* 2-Phospho-D-glycerate <=> 3-Phospho-D-glycerate (R01518, EC 5.4.2.11). Catalysed by 2,3-bisphosphoglycerate-dependent phosphoglycerate mutase: WALSEDRAFT_33602; 2,3-bisphosphoglycerate-dependent phosphoglycerate mutase: WALSEDRAFT_67988.
* Formate => CO2. Formate + NAD+ <=> H+ + CO2 + NADH (R00519, EC 1.17.1.9). Catalysed by formate dehydrogenase: WALSEDRAFT_15286.
* S-(Hydroxymethyl)glutathione => S-Formylglutathione. S-(Hydroxymethyl)glutathione + NAD+ <=> S-Formylglutathione + NADH + H+ (R06983, EC 1.1.1.284). Catalysed by S-(hydroxymethyl)glutathione dehydrogenase / alcohol dehydrogenase: WALSEDRAFT_61422.
* S-Formylglutathione => Formate. S-Formylglutathione + H2O <=> Formate + Glutathione (R00527, EC 3.1.2.12). Catalysed by S-formylglutathione hydrolase: WALSEDRAFT_62254.
